GMP biosynthesis in Polynucleobacter duraquae

Class: Purine metabolism. Proteins placed by automatic annotation (unreviewed entries).

Sub-pathway: GMP from XMP (L-Gln route)
Step 1 of 1: GMP synthase (glutamine-hydrolyzing) (EC 6.3.5.2). Genes: guaA (CL55_00013870, A0A0E3ZMF9)
  XMP + L-glutamine + ATP + H2O = GMP + L-glutamate + AMP + diphosphate + 2 H(+) [RHEA:11680]
